Nitrogen metabolism - Brevundimonas naejangsanensis
KEGG pathway bne00910
Organism: Brevundimonas naejangsanensis (Prokaryotes > Bacteria > Alphaproteobacteria > Brevundimonas)
The steps and any description are KEGG's general ones. This genome's genes are matched to them by orthology.
Class: Metabolism > Energy metabolism

## Reactions
* Ammonia => L-Glutamine. ATP + L-Glutamate + Ammonia <=> ADP + Orthophosphate + L-Glutamine (R00253, EC 6.3.1.2). Catalysed by glutamine synthetase: DA69_04975.
* L-Glutamate <=> Ammonia. L-Glutamate + NAD+ + H2O <=> 2-Oxoglutarate + Ammonia + NADH + H+ (R00243, EC 1.4.1.2). Catalysed by glutamate dehydrogenase: DA69_12360.
* L-Glutamate <=> Ammonia. L-Glutamate + NADP+ + H2O <=> 2-Oxoglutarate + Ammonia + NADPH + H+ (R00248, EC 1.4.1.4). Catalysed by glutamate dehydrogenase (NADP+): DA69_12385.
* CO2 => HCO3-. HCO3- + H+ <=> CO2 + H2O (R10092, EC 4.2.1.1). Catalysed by carbonic anhydrase: DA69_10100.
* 2-Nitropropane => Nitrite. Ethylnitronate + Oxygen + Reduced FMN <=> Acetaldehyde + Nitrite + FMN + H2O (R00025, EC 1.13.12.16). Catalysed by nitronate monooxygenase: DA69_02740.
* Nitrile => Ammonia. Nitrile + 2 H2O <=> Carboxylate + Ammonia (R00540, EC 3.5.5.1). Catalysed by nitrilase: DA69_02075.
